Lipid metabolism > lipid degradation > phospholipase activities > phospholipase A2 activities
Helianthus annuus, MapMan bin assignment (PLAZA 5.0)

Identifier: 5.7.2.2
Parent bin: Lipid metabolism > lipid degradation > phospholipase activities
Child terms with annotated genes: Lipid metabolism > lipid degradation > phospholipase activities > phospholipase A2 activities > phospholipase A2 (sPLA2) (3); Lipid metabolism > lipid degradation > phospholipase activities > phospholipase A2 activities > phospholipase A2 (pPLA2-I) (3); Lipid metabolism > lipid degradation > phospholipase activities > phospholipase A2 activities > phospholipase A2 (pPLA2-II) (22); Lipid metabolism > lipid degradation > phospholipase activities > phospholipase A2 activities > phospholipase A2 (pPLA2-III) (8)

Lipid metabolism > lipid degradation > phospholipase activities > phospholipase A2 activities > phospholipase A2 (sPLA2) (3):
HanXRQChr03g0067351, HanXRQChr14g0437451, HanXRQChr12g0367621

Lipid metabolism > lipid degradation > phospholipase activities > phospholipase A2 activities > phospholipase A2 (pPLA2-I) (3):
- HanXRQChr01g0003641
- HanXRQChr05g0129871
- HanXRQChr15g0471381

Lipid metabolism > lipid degradation > phospholipase activities > phospholipase A2 activities > phospholipase A2 (pPLA2-II) (22):
HanXRQChr02g0038241 HanXRQChr02g0038251 HanXRQChr02g0038271 HanXRQChr02g0038291 HanXRQChr02g0038351 HanXRQChr02g0038691 HanXRQChr03g0067121 HanXRQChr03g0067441 HanXRQChr03g0069251 HanXRQChr04g0104101 HanXRQChr09g0245751 HanXRQChr09g0245971 HanXRQChr09g0245981 HanXRQChr09g0245991 HanXRQChr09g0263501 HanXRQChr09g0263511 HanXRQChr09g0263521 HanXRQChr15g0489961 HanXRQChr15g0489971 HanXRQChr15g0494451 HanXRQChr15g0494481 HanXRQChr16g0507481

Lipid metabolism > lipid degradation > phospholipase activities > phospholipase A2 activities > phospholipase A2 (pPLA2-III) (8):
- HanXRQChr15g0466701
- HanXRQChr08g0218941
- HanXRQChr09g0258061
- HanXRQChr09g0245241
- HanXRQChr15g0496651
- HanXRQChr09g0249691
- HanXRQChr12g0368831
- HanXRQChr14g0456931
